One subsystem of EMBL GEMs Phormidium ambiguum IAM M 71, a genome-scale metabolic model of Phormidium ambiguum IAM M 71: 10 reactions and 11 genes.
The model file names no subsystems; reactions are grouped by the subsystem or pathway that their identifiers have in BiGG, VMH, KEGG or MetaCyc, so a group may be only a fragment of its pathway.

1. Glycolaldehyde dehydrogenase, EC 1.2.1.21
   Glycolaldehyde + H2O + Nicotinamide adenine dinucleotide → Glycolate + 2 H+ + Nicotinamide adenine dinucleotide - reduced  (cytosol)
   Genes: WP_073594060.1 or WP_073595142.1

2. 2-amino-4-hydroxy-6-hydroxymethyldihydropteridine diphosphokinase
   ATP + 2 Amino 4 hydroxy 6 hydroxymethyl 7 8 dihydropteridine → AMP + H+ + 2 Amino 4 hydroxy 6 hydroxymethyl 7 8 dihydropteridine diphosphate  (cytosol)
   Genes: WP_073593004.1

3. Dihydropteroate synthase, EC 2.5.1.15
   4-Aminobenzoate + 2 Amino 4 hydroxy 6 hydroxymethyl 7 8 dihydropteridine diphosphate → Dihydropteroate + Diphosphate  (cytosol)
   Genes: WP_073593004.1

4. Aminomethyltransferase, EC 2.1.2.10
   5-Formyltetrahydrofolate + H+ → H2O + 5,10-Methenyltetrahydrofolate  (cytosol)
   Genes: WP_073592727.1 or WP_073595888.1

5. Methenyltetrahydrofolate cyclohydrolase, EC 3.5.4.9
   H2O + 5,10-Methenyltetrahydrofolate ⇌ 10-Formyltetrahydrofolate + H+  (cytosol)
   Genes: WP_073596221.1

6. Formyltetrahydrofolate deformylase, EC 3.5.1.10
   10-Formyltetrahydrofolate + H2O → Formate + H+ + 5,6,7,8-Tetrahydrofolate  (cytosol)
   Genes: WP_073594202.1

7. Glycine Cleavage System, EC 2.1.2.10
   Glycine + Nicotinamide adenine dinucleotide + 5,6,7,8-Tetrahydrofolate → CO2 + 5,10-Methylenetetrahydrofolate + Nicotinamide adenine dinucleotide - reduced + Ammonium  (cytosol)
   Genes: WP_073595888.1 and WP_073595890.1 and WP_073597331.1 and WP_084555258.1

8. Methylenetetrahydrofolate dehydrogenase (NADP), EC 1.5.1.5
   5,10-Methylenetetrahydrofolate + Nicotinamide adenine dinucleotide phosphate ⇌ 5,10-Methenyltetrahydrofolate + Nicotinamide adenine dinucleotide phosphate - reduced  (cytosol)
   Genes: WP_073596221.1

9. Tetrahydrofolate aminomethyltransferase, EC 2.1.2.10
   H2O + 5,10-Methenyltetrahydrofolate → 5-Formyltetrahydrofolate + H+  (cytosol)

10. 5 10 methylenetetrahydrofolatereductase  NADPH, EC 1.5.1.20
   2 H+ + 5,10-Methylenetetrahydrofolate + Nicotinamide adenine dinucleotide phosphate - reduced → 5-Methyltetrahydrofolate + Nicotinamide adenine dinucleotide phosphate  (cytosol)
   Genes: WP_073596240.1

Genes: WP_073593004.1, WP_073592727.1, WP_073595888.1, WP_073594202.1, WP_073594060.1, WP_073595142.1, WP_073595890.1, WP_073597331.1, WP_084555258.1, WP_073596221.1, WP_073596240.1

Subsystem: Folate Metabolism